L-threonine biosynthesis in Trichophyton soudanense CBS 452.61

Class: Amino-acid biosynthesis. Proteins placed by automatic annotation (unreviewed entries).

Sub-pathway: L-threonine from L-aspartate
Step 2 of 5: aspartate-semialdehyde dehydrogenase (EC 1.2.1.11). Genes: H105_05918 (A0A022XMF2)
  L-aspartate 4-semialdehyde + phosphate + NADP(+) = 4-phospho-L-aspartate + NADPH + H(+) [RHEA:24284]
Step 3 of 5: homoserine dehydrogenase (EC 1.1.1.3). Genes: H105_01971 (A0A022Y2G7)
  L-homoserine + NADP(+) = L-aspartate 4-semialdehyde + NADPH + H(+) [RHEA:15761]
Step 4 of 5: homoserine kinase (EC 2.7.1.39). Genes: H105_01303 (A0A022Y409)
  L-homoserine + ATP = O-phospho-L-homoserine + ADP + H(+) [RHEA:13985]

Not placed at a step:
Other members. Genes: H105_00905 (A0A022Y644)
